Organism: Phyllostachys edulis
Source: MosobambooCyc enzyme list, placed on PMN pathways by enzyme name (computationally predicted pathway/genome database)

Steps:
1. castasterone + 3'-phosphoadenylyl-sulfate => a castasterone-sulfate + adenosine 3',5'-bisphosphate (EC 2.8.2)
   enzyme: castasterone sulfotransferase, encoded by PH02Gene30305, PH02Gene30306, PH02Gene30307, PH02Gene39178, PH02Gene50942
2. brassinolide + 3'-phosphoadenylyl-sulfate => a brassinolide sulfate + adenosine 3',5'-bisphosphate (EC 2.8.2)
   enzyme: brassinolide sulfotransferase, encoded by PH02Gene30305, PH02Gene30306, PH02Gene30307, PH02Gene39178, PH02Gene50942
3. brassinolide + UDP-α-D-glucose => brassinolide-23-O-glucoside + UDP + H+ (EC 2.4.1)
   no enzyme is linked to this step in the database
4. castasterone + UDP-α-D-glucose => castasterone-23-O-glucoside + UDP + H+ (EC 2.4.1)
   no enzyme is linked to this step in the database
5. brassinolide + dioxygen + a reduced two electron carrier => 26-hydroxybrassinolide + H2O + an oxidized electron carrier
   enzyme: brassinolide C-26 hydroxylase, encoded by PH02Gene48274, PH02Gene07725, PH02Gene07726, PH02Gene31428, PH02Gene44031, PH02Gene29100, PH02Gene12052, PH02Gene17332, PH02Gene16297, PH02Gene24837, PH02Gene33612, PH02Gene21008, PH02Gene26337, PH02Gene22889, PH02Gene41075, PH02Gene39130, PH02Gene39131, PH02Gene02672, PH02Gene25240, PH02Gene27629
6. castasterone + dioxygen + a reduced two electron carrier => 26-hydroxycastasterone + H2O + an oxidized electron carrier (EC 1.14.14)
   enzyme: castasterone C-26 hydroxylase, encoded by PH02Gene48274, PH02Gene07725, PH02Gene07726, PH02Gene31428, PH02Gene44031, PH02Gene29100, PH02Gene12052, PH02Gene17332, PH02Gene16297, PH02Gene24837, PH02Gene33612, PH02Gene21008, PH02Gene26337, PH02Gene22889, PH02Gene41075, PH02Gene39130, PH02Gene39131, PH02Gene02672, PH02Gene25240, PH02Gene27629

Genes (25): PH02Gene30305, PH02Gene30306, PH02Gene30307, PH02Gene39178, PH02Gene50942, PH02Gene48274, PH02Gene07725, PH02Gene07726, PH02Gene31428, PH02Gene44031, PH02Gene29100, PH02Gene12052, PH02Gene17332, PH02Gene16297, PH02Gene24837, PH02Gene33612, PH02Gene21008, PH02Gene26337, PH02Gene22889, PH02Gene41075, PH02Gene39130, PH02Gene39131, PH02Gene02672, PH02Gene25240, PH02Gene27629

This is the pathway brassinosteroids inactivation

Identifier: PWY-6546
Pathway class: Metabolite Inactivation; Metabolic Clusters; Plant Hormone Degradation
Linked pathways: brassinolide -> brassinosteroid biosynthesis II -> brassinosteroid biosynthesis I; castasterone -> brassinosteroid biosynthesis II -> brassinosteroid biosynthesis I
Evidence in the reference record: experimental
References: PMID 14605216, 16214889

Summary (from the reference record of this pathway):
Brassinosteroids (BR) are growth-promoting plant hormones. Brassinolide is the most active BR, whereas 26-hydroxybrassinolide is an inactive hormone [PMID 14605216]. Two CYP450s have been identified in Arabidopsis to inactivate BR, however via different biochemical mechanisms. CYP734A1 (previously called CYP72B1) was shown, biochemically and genetically, to be a C-26 hydroxylase that inactivates BR by converting brassinolide and castasteron to 26-hydroxybrassinolide and 26-hydroxycastasterone, respectively [PMID 14605216]. CYP72C1 is a homolog of CYP734A1. Although metabolite analysis of CYP72C1 over-expression mutant indicated that brassinolide, castasterone, 6-deoxocastasterone, 3-dehydro-6-deoxoteasterone, 6-deoxotyphasterol and typhasterol are all potential substrates of CYP72C1, no corresponding C-26 hydroxylation products was found [PMID 15773851]. The mode of action for CYP72C1 is unclear. In addition to 26-hydroxylation, BR may be inactivated by 23-O-glucosulation. Over-expression of the Arabidopsis UDP-glucosyltransferase UGT73C5 in Arabidopsis plants led to BR-deficient phenotypes. Feeding the UGT73C5-overexpressing plants with castasterone (CS) and brassinolide (BL) caused a two orders of magnitude increase of 23-O-glucosides of CS and BL. The results suggested a role of glucosylation by UGT73C5 in BR homeostasis [PMID 16214889]. A brassinosteroid sulfotransferase activity was also found in Arabidopsis which indicating another possible route of BR-inactivation [PMID 17039368].
